Malonyl-CoA biosynthesis in Salipaludibacillus neizhouensis

Class: Lipid metabolism. Proteins placed by automatic annotation (unreviewed entries).

Sub-pathway: malonyl-CoA from acetyl-CoA
Step 1 of 1: biotin carboxylase (EC 6.3.4.14). Genes: accC (CR203_01615, A0A3A9KE34)
  N(6)-biotinyl-L-lysyl-[protein] + hydrogencarbonate + ATP = N(6)-carboxybiotinyl-L-lysyl-[protein] + ADP + phosphate + H(+) [RHEA:13501]
Step 1 of 1: acetyl-CoA carboxytransferase (EC 2.1.3.15). Genes: accA (CR203_12770, A0A3A9K1W6), accD (CR203_12775, A0A3A9K5P1)
  N(6)-carboxybiotinyl-L-lysyl-[protein] + acetyl-CoA = N(6)-biotinyl-L-lysyl-[protein] + malonyl-CoA [RHEA:54728]
